Gut microbiome atlas model msp_1004: Selenocompound metabolism
Organism: unclassified Clostridiales 2 (metagenomic species pangenome msp_1004)
5 reactions.
The model file names no subsystems; reactions are grouped by the subsystem or pathway that their identifiers have in BiGG, VMH, KEGG or MetaCyc, so a group may be only a fragment of its pathway.

reaction | equation | compartment | EC | gene rule | PMID
rxn03263: Selenomethionine methanethiol-lyase (deaminating) | H2O + Selenomethionine <=> NH3 + 2-Oxobutyrate + Methaneselenol | cytosol | 4.4.1.11 | - | -
rxn03373: ATP:sulfate adenylyltransferase | ATP + Selenate <=> PPi + Adenylylselenate | cytosol | 2.7.7.4 | - | -
rxn03383: O-Succinyl-L-homoserine succinate-lyase (adding cysteine) | Selenocysteine + O-Succinylhomoserine <=> Succinate + H+ + Selenocystathionine | cytosol | 2.5.1.48 | - | -
rxn06820: O-Phosphorylhomoserine succinate-lyase (adding cysteine) | Selenocysteine + O-Phosphorylhomoserine <=> Phosphate + H+ + Selenocystathionine | cytosol | 2.5.1.48 | - | -
rxn11571: Hydrogen selenide:NADP+ oxidoreductase | 3 NADPH + 3 H+ + Selenite => 3 H2O + 3 NADP + Selenide | cytosol | 1.8.1.- | - | -